Ribosome 50S subunit in Salegentibacter mishustinae F1

Genome GCF_020310005.1 (Bacteroidota); 33 of 33 orthologous groups present.

- RplA, Ribosomal protein L1 (COG0081): LDL76_RS01515 (WP_057482052.1, 232 aa)
- RplB, Ribosomal protein L2 (COG0090): LDL76_RS02555 (WP_057482233.1, 275 aa)
- RplC, Ribosomal protein L3 (COG0087): LDL76_RS02570 (WP_057482236.1, 203 aa)
- RplD, Ribosomal protein L4 (COG0088): LDL76_RS02565 (WP_057482235.1, 209 aa)
- RplE, Ribosomal protein L5 (COG0094): LDL76_RS02510 (WP_057482227.1, 183 aa)
- RplF, Ribosomal protein L6P/L9E (COG0097): LDL76_RS02495 (WP_057482224.1, 180 aa)
- RplI, Ribosomal protein L9 (COG0359): LDL76_RS12950 (WP_079719167.1, 149 aa)
- RplJ, Ribosomal protein L10 (COG0244): LDL76_RS01510 (WP_057482051.1, 173 aa)
- RplK, Ribosomal protein L11 (COG0080): LDL76_RS01520 (WP_057482053.1, 145 aa)
- RplL, Ribosomal protein L7/L12 (COG0222): LDL76_RS01505 (WP_057482050.1, 125 aa)
- RplM, Ribosomal protein L13 (COG0102): LDL76_RS06850 (WP_057482615.1, 151 aa)
- RplN, Ribosomal protein L14 (COG0093): LDL76_RS02520 (WP_037319239.1, 122 aa)
- RplO, Ribosomal protein L15 (COG0200): LDL76_RS02475 (WP_225573163.1, 150 aa)
- RplP, Ribosomal protein L16/L10AE (COG0197): LDL76_RS02535 (WP_057482229.1, 139 aa)
- RplQ, Ribosomal protein L17 (COG0203): LDL76_RS02435 (WP_057482217.1, 167 aa)
- RplR, Ribosomal protein L18 (COG0256): LDL76_RS02490 (WP_057482223.1, 117 aa)
- RplS, Ribosomal protein L19 (COG0335): LDL76_RS00060 (WP_057481365.1, 116 aa)
- RplT, Ribosomal protein L20 (COG0292): LDL76_RS00125 (WP_057481181.1, 114 aa)
- RplU, Ribosomal protein L21 (COG0261): LDL76_RS03840 (WP_057482831.1, 163 aa)
- RplV, Ribosomal protein L22 (COG0091): LDL76_RS02545 (WP_057482231.1, 135 aa)
- RplW, Ribosomal protein L23 (COG0089): LDL76_RS02560 (WP_070053716.1, 96 aa)
- RplX, Ribosomal protein L24 (COG0198): LDL76_RS02515 (WP_037319242.1, 103 aa)
- RplY, Ribosomal protein L25 (general stress protein Ctc) (COG1825): LDL76_RS04225 (WP_225573419.1, 219 aa)
- RpmA, Ribosomal protein L27 (COG0211): LDL76_RS03835 (WP_037317616.1, 86 aa)
- RpmB, Ribosomal protein L28 (COG0227): LDL76_RS11020 (WP_057480126.1, 79 aa)
- RpmC, Ribosomal protein L29 (COG0255): LDL76_RS02530 (WP_057482228.1, 63 aa)
- RpmD, Ribosomal protein L30/L7E (COG1841): LDL76_RS02480 (WP_037319259.1, 60 aa)
- RpmE, Ribosomal protein L31 (COG0254): LDL76_RS11800 (WP_225571913.1, 83 aa)
- RpmF, Ribosomal protein L32 (COG0333): LDL76_RS05460 (WP_037318365.1, 65 aa)
- RpmG, Ribosomal protein L33 (COG0267): LDL76_RS11025 (WP_057480125.1, 60 aa)
- RpmH, Ribosomal protein L34 (COG0230): LDL76_RS12730 (WP_075327124.1, 52 aa)
- RpmI, Ribosomal protein L35 (COG0291): LDL76_RS00120 (WP_037319922.1, 65 aa)
- RpmJ, Ribosomal protein L36 (COG0257): LDL76_RS02460 (WP_013305171.1, 38 aa)
